# Coenzyme metabolism > molybdenum cofactor biosynthesis > molybdopterin biosynthesis > molybdopterin synthase complex > sulfur carrier component CNX7

Organism: Lotus japonicus
Source: MapMan bin assignment (MapMan store resource 543)

Genes assigned to this bin (1):
- lotjagi3g1v0328000

Identifier: 7.1.2.2.2
Parent bin: Coenzyme metabolism > molybdenum cofactor biosynthesis > molybdopterin biosynthesis > molybdopterin synthase complex
